# Vibrio sp. THAF64

Carbohydrate-active enzymes of this genome, by CAZy family (locus or protein name [GenBank protein]).
Taxonomy ID: 2587860
Lineage: cellular organisms; Bacteria; Pseudomonadati; Pseudomonadota; Gammaproteobacteria; Vibrionales; Vibrionaceae; Vibrio; unclassified Vibrio
Glycoside Hydrolases (GH) in 59 proteins; GlycosylTransferases (GT) in 39 proteins; Polysaccharide Lyases (PL) in 1 proteins; Carbohydrate Esterases (CE) in 3 proteins; Auxiliary Activitys (AA) in 3 proteins; Carbohydrate-Binding Modules (CBM) in 26 proteins

GH1
  FIU99_21460 (BglB) [QFT38943.1]
GH2
  FIU99_16815 (LacZ) [QFT38025.1]
  FIU99_03245 (EbgA) [QFT35430.1]
GH3
  FIU99_02895 (NagZ) [QFT35367.1]
  FIU99_25605 (BglX) [QFT39765.1]
  FIU99_05420 (YbbD) [QFT35859.1]
GH4
  FIU99_03200 (MelA) [QFT35421.1]
GH9
  FIU99_13835 [QFT37497.1]
GH13
  FIU99_12720 (TreA) [QFT37278.1]
  FIU99_24545 (Tam2) [QFT39560.1]
  FIU99_22715 (GtfA) [QFT39194.1]
  FIU99_19685 (TvaII) [QFT38589.1]
  FIU99_24215 (AmS) [QFT39494.1]
  FIU99_20025 (MalS) [QFT38657.1]
  FIU99_24040 (Amy1) [QFT39459.1]
GH13+CBM26
  FIU99_25680 (Amy2) [QFT39780.1]
GH16+CBM115
  FIU99_25620 (GlcA) [QFT39768.1]
GH18+CBM5
  FIU99_20735 (Chia3) [QFT38798.1]
GH18+CBM5+CBM5
  FIU99_05180 (Chia1) [QFT35813.1]
  FIU99_19215 (Chid2) [QFT38496.1]
GH18+CBM73
  FIU99_18345 (Chia2) [QFT38328.1]
GH19
  FIU99_22055 [QFT39062.1]
GH19+CBM5
  FIU99_03610 [QFT35503.1]
GH20
  FIU99_13845 [QFT37499.1]
  FIU99_22005 [QFT39052.1]
  FIU99_03860 (ChB) [QFT35552.1]
GH23
  FIU99_14600 (MltC) [QFT37648.1]
  FIU99_02970 (Mltf1) [QFT35382.1]
  FIU99_03790 (Mltf2) [QFT35539.1]
  FIU99_11945 (Mltd1) [QFT37149.1]
  FIU99_02935 (SlT) [QFT35375.1]
GH23+CBM50+CBM50+CBM50
  FIU99_12830 (Mltd2) [QFT37300.1]
GH24
  FIU99_05990 (RrrD) [QFT35973.1]
GH30
  FIU99_16830 [QFT38028.1]
GH32
  FIU99_24210 (SacC) [QFT39493.1]
  FIU99_10105 (Scrb2) [QFT36791.1]
  FIU99_09425 (Scrb1) [QFT36655.1]
GH36
  FIU99_24960 (Rafa2) [QFT39642.1]
  FIU99_10950 (Rafa1) [QFT36954.1]
GH38
  FIU99_22710 (MngB) [QFT39193.1]
GH63
  FIU99_03215 (YgjK) [QFT35424.1]
GH65
  FIU99_24190 (KojP) [QFT39489.1]
GH73
  FIU99_12265 (Flgj2) [QFT37192.1]
GH77
  FIU99_22340 (MalQ) [QFT39119.1]
GH94
  FIU99_13850 (ChbP) [QFT37500.1]
GH102
  FIU99_03530 (MltA) [QFT35487.1]
GH103
  FIU99_11335 (MltB) [QFT37031.1]
GH149
  FIU99_25660 [QFT39776.1]
GH171
  FIU99_05425 [QFT35860.1]
GHnc
  FIU99_23925 [QFT39436.1]
  FIU99_02115 [QFT35221.1]
  FIU99_08405 [QFT36453.1]
  FIU99_05055 [QFT35788.1]
  FIU99_12645 (RlpA) [QFT37267.1]
GT1
  FIU99_02430 [QFT35275.1]
GT2
  FIU99_09890 (KfoC) [QFT36748.1]
  FIU99_10775 [QFT36920.1]
  FIU99_08820 (Icaa1) [QFT36536.1]
  FIU99_11580 (Icaa2) [QFT37078.1]
  FIU99_09365 [QFT36643.1]
  FIU99_00690 (SunS) [QFT34954.1]
GT4
  FIU99_08785 (Gtf1) [QFT36529.1]
  FIU99_08780 (MgS) [QFT36528.1]
  FIU99_19955 (PimA) [QFT38643.1]
  FIU99_08775 (Msha2) [QFT36527.1]
  FIU99_00865 (KanE) [QFT34989.1]
  FIU99_19980 (Msha4) [QFT38648.1]
  FIU99_08815 (Msha3) [QFT36535.1]
  FIU99_00750 (Msha1) [QFT34966.1]
  FIU99_21340 [QFT38919.1]
GT5
  FIU99_11165 (GlgA) [QFT36997.1]
GT9
  FIU99_00730 (RfaF) [QFT34962.1]
  FIU99_00685 [QFT34953.1]
  FIU99_00695 (RfaQ) [QFT34955.1]
GT19
  FIU99_12875 (LpxB) [QFT37309.1]
GT25
  FIU99_00705 [QFT34957.1]
  FIU99_00740 [QFT34964.1]
GT26
  FIU99_19945 (TagA) [QFT38641.1]
GT28
  FIU99_13395 (MurG) [QFT37412.1]
GT30
  FIU99_00715 (WaaA) [QFT34959.1]
GT32
  FIU99_00720 [QFT34960.1]
GT35
  FIU99_22335 (MalP) [QFT39118.1]
GT51
  FIU99_13900 (MrcB) [QFT37510.1]
  FIU99_15490 (MrcA) [QFT37803.1]
GT119
  FIU99_13400 (FtsW) [QFT37413.1]
  FIU99_12640 (MrdB) [QFT37266.1]
GT121
  FIU99_00745 (RfaL) [QFT34965.1]
  FIU99_19480 [QFT38548.1]
  FIU99_08795 [QFT36531.1]
GTnc
  FIU99_00725 [QFT34961.1]
  FIU99_08805 (TuaH) [QFT36533.1]
  FIU99_09870 [QFT36744.1]
  FIU99_00785 (PseG) [QFT34973.1]
PLnc
  FIU99_19935 [QFT38639.1]
CE4
  FIU99_22135 (PgdA) [QFT39078.1]
CE9
  FIU99_03885 (NagA) [QFT35557.1]
CE11
  FIU99_13370 (LpxC) [QFT37407.1]
AA10
  FIU99_18220 (Gbpa4) [QFT38303.1]
AA10+CBM5
  FIU99_05520 (Gbpa2) [QFT35879.1]
  FIU99_17860 (Gbpa3) [QFT38234.1]
CBM5
  FIU99_05415 [QFT35858.1]
  FIU99_21055 (fragment) [QFT38862.1]
CBM5+CBM5
  FIU99_20365 [QFT38725.1]
CBM5+CBM73+GH18
  FIU99_13060 (Chid1) [QFT37345.1]
CBM13
  FIU99_08080 (Hlya1) [QFT36388.1]
CBM34+GH13
  FIU99_19690 (MalZ) [QFT38590.1]
CBM41+CBM48+GH13+GH13
  FIU99_23760 (PulA) [QFT39403.1]
CBM48+GH13
  FIU99_23645 (GlgX) [QFT39380.1]
  FIU99_22345 (GlgB) [QFT39120.1]
CBM50
  FIU99_19125 (Mepm4) [QFT38479.1]
  FIU99_14100 (NlpD) [QFT37550.1]
  FIU99_23470 (Mepm5) [QFT39345.1]
CBM50+CBM50+CBM50
  FIU99_15140 (AmiB) [QFT37747.1]
CBM73
  FIU99_05450 (Gbpa1) [QFT35865.1]